Cellular respiration > oxidative phosphorylation > alternative NAD(P)H dehydrogenase activities > type-II NAD(P)H dehydrogenase activities > NAD(P)H dehydrogenase (NDC)
Fragaria vesca, MapMan bin assignment (PLAZA 5.0)

Identifier: 2.4.2.1.3
Parent bin: Cellular respiration > oxidative phosphorylation > alternative NAD(P)H dehydrogenase activities > type-II NAD(P)H dehydrogenase activities

Genes assigned to this bin (1):
- FvH4_5g00410
